# Vitamin B6 metabolism - Modestobacter sp. L9-4
KEGG pathway mom00750
Organism: Modestobacter sp. L9-4 (Prokaryotes > Bacteria > Actinomycetota > Modestobacter)
Projected from a reference pathway through KEGG orthologs, so not all of it need apply to this organism.
Only part of this genome's gene assignments is listed here.
Class: Metabolism > Metabolism of cofactors and vitamins

## Reactions
- 2-Oxo-3-hydroxy-4-phosphobutanoate <=> O-Phospho-4-hydroxy-L-threonine. O-Phospho-4-hydroxy-L-threonine + 2-Oxoglutarate <=> 2-Oxo-3-hydroxy-4-phosphobutanoate + L-Glutamate (R05085, EC 2.6.1.52). Catalysed by phosphoserine aminotransferase: serC (KUM42_13720).
- D-Ribose 5-phosphate + D-Glyceraldehyde 3-phosphate + L-Glutamine => Pyridoxal phosphate. D-Ribose 5-phosphate + D-Glyceraldehyde 3-phosphate + L-Glutamine <=> Pyridoxal phosphate + L-Glutamate + 3 H2O + Orthophosphate (R10089, EC 4.3.3.6). Catalysed by pyridoxal 5'-phosphate synthase pdxS subunit: pdxS (KUM42_19100); pyridoxal 5'-phosphate synthase pdxT subunit: pdxT (KUM42_19105).
- O-Phospho-4-hydroxy-L-threonine => 4-Hydroxy-L-threonine. O-Phospho-4-hydroxy-L-threonine + H2O <=> 4-Hydroxy-L-threonine + Orthophosphate (R05086, EC 4.2.3.1). Catalysed by threonine synthase: thrC (KUM42_05730), thrC (KUM42_13490).
- Pyridoxal => Pyridoxal phosphate. ATP + Pyridoxal <=> ADP + Pyridoxal phosphate (R00174, EC 2.7.1.35). Catalysed by pyridoxine kinase: pdxY (KUM42_01980).
- Pyridoxine => Pyridoxine phosphate. ATP + Pyridoxine <=> ADP + Pyridoxine phosphate (R01909, EC 2.7.1.35). Catalysed by pyridoxine kinase: pdxY.
- Pyridoxamine => Pyridoxamine phosphate. ATP + Pyridoxamine <=> ADP + Pyridoxamine phosphate (R02493, EC 2.7.1.35). Catalysed by pyridoxine kinase: pdxY.

## Modules complete in this genome
- Pyridoxal phosphate biosynthesis, R5P + glyceraldehyde-3P + glutamine => pyridoxal-P (M00916)
